Organism: Sequoiadendron giganteum
Source: MapMan bin assignment (PLAZA 5.0)

Genes assigned to this bin (3):
- SEGI_04250
- SEGI_04755
- SEGI_41510

MapMan bin: Protein homeostasis > ubiquitin-proteasome system > ubiquitin-fold protein conjugation > Cullin-based ubiquitylation complexes > CUL4-DDB1 E3 ubiquitin ligase complexes > substrate adaptor activities > COP1-SPA substrate adaptor subcomplex > regulator component SPA
Identifier: 19.2.2.8.3.4.4.2
Parent bin: Protein homeostasis > ubiquitin-proteasome system > ubiquitin-fold protein conjugation > Cullin-based ubiquitylation complexes > CUL4-DDB1 E3 ubiquitin ligase complexes > substrate adaptor activities > COP1-SPA substrate adaptor subcomplex
